# Thiamine metabolism - Acetobacterium wieringae
KEGG pathway awi00730
Organism: Acetobacterium wieringae (Prokaryotes > Bacteria > Clostridia > Acetobacterium)
Derived from the reference map by orthology, which does not show that the pathway is active here.
Only part of this genome's gene assignments is listed here.
Class: Metabolism > Metabolism of cofactors and vitamins

Thiamine salvage pathway, HMP/HET => TMP (module M00899, complete in this genome):
1. 5-(2-Hydroxyethyl)-4-methylthiazole => 4-Methyl-5-(2-phosphooxyethyl)thiazole. ATP + 5-(2-Hydroxyethyl)-4-methylthiazole <=> ADP + 4-Methyl-5-(2-phosphooxyethyl)thiazole (R04448, EC 2.7.1.50). Catalysed by hydroxyethylthiazole kinase: thiM (CHL1_003255).
2. New starting compound: 4-Amino-5-hydroxymethyl-2-methylpyrimidine => 4-Amino-2-methyl-5-(phosphooxymethyl)pyrimidine. ATP + 4-Amino-5-hydroxymethyl-2-methylpyrimidine <=> ADP + 4-Amino-2-methyl-5-(phosphooxymethyl)pyrimidine (R03471, EC 2.7.1.49). Catalysed by hydroxymethylpyrimidine/phosphomethylpyrimidine kinase: thiD (CHL1_003252).
3. 4-Amino-2-methyl-5-(phosphooxymethyl)pyrimidine => 4-Amino-5-hydroxymethyl-2-methylpyrimidine diphosphate. ATP + 4-Amino-2-methyl-5-(phosphooxymethyl)pyrimidine <=> ADP + 4-Amino-5-hydroxymethyl-2-methylpyrimidine diphosphate (R04509, EC 2.7.4.7). Catalysed by hydroxymethylpyrimidine/phosphomethylpyrimidine kinase: thiD.
4. 4-Amino-5-hydroxymethyl-2-methylpyrimidine diphosphate + 4-Methyl-5-(2-phosphooxyethyl)thiazole => Thiamin monophosphate. 4-Amino-5-hydroxymethyl-2-methylpyrimidine diphosphate + 4-Methyl-5-(2-phosphooxyethyl)thiazole <=> Diphosphate + Thiamin monophosphate (R03223, EC 2.5.1.3). Catalysed by thiamine-phosphate pyrophosphorylase: CHL1_000031, thiE (CHL1_003254).

Thiamine biosynthesis, prokaryotes, AIR (+ DXP/tyrosine) => TMP/TPP (module M00127, partly present):
1. Sulfur-carrier protein => Adenylyl-[sulfur-carrier protein]. Reaction R07459.
2. Adenylyl-[sulfur-carrier protein] => Thiocarboxy-[sulfur-carrier protein]. [Enzyme]-S-sulfanylcysteine + Adenylyl-[sulfur-carrier protein] + Reduced acceptor <=> AMP + Thiocarboxy-[sulfur-carrier protein] + [Enzyme]-cysteine + Acceptor (R07461, EC 2.8.1.4). Catalysed by tRNA uracil 4-sulfurtransferase: thiI (CHL1_002557).
3. New starting compound: L-Tyrosine => Iminoglycine. L-Tyrosine + S-Adenosyl-L-methionine + Reduced acceptor <=> Iminoglycine + 4-Cresol + 5'-Deoxyadenosine + L-Methionine + Acceptor (R10246, EC 4.1.99.19). Catalysed by 2-iminoacetate synthase: thiH (CHL1_000030), hydG (CHL1_000695).
4. 1-Deoxy-D-xylulose 5-phosphate + Iminoglycine + Thiocarboxy-[sulfur-carrier protein] => 2-[(2R,5Z)-2-Carboxy-4-methylthiazol-5(2H)-ylidene]ethyl phosphate. 1-Deoxy-D-xylulose 5-phosphate + Iminoglycine + Thiocarboxy-[sulfur-carrier protein] <=> 2-[(2R,5Z)-2-Carboxy-4-methylthiazol-5(2H)-ylidene]ethyl phosphate + Sulfur-carrier protein + 2 H2O (R10247, EC 2.8.1.10). Catalysed by thiazole synthase: CHL1_000029.
5. 2-[(2R,5Z)-2-Carboxy-4-methylthiazol-5(2H)-ylidene]ethyl phosphate => 2-(2-Carboxy-4-methylthiazol-5-yl)ethyl phosphate. Reaction R09977.
6. New starting compound: Aminoimidazole ribotide => 4-Amino-2-methyl-5-(phosphooxymethyl)pyrimidine. Aminoimidazole ribotide + S-Adenosyl-L-methionine <=> 4-Amino-2-methyl-5-(phosphooxymethyl)pyrimidine + 5'-Deoxyadenosine + L-Methionine + Formate + CO (R03472, EC 4.1.99.17). Catalysed by phosphomethylpyrimidine synthase: thiC (CHL1_000143).
7. 4-Amino-2-methyl-5-(phosphooxymethyl)pyrimidine => 4-Amino-5-hydroxymethyl-2-methylpyrimidine diphosphate. Reaction R04509 (thiD), as in step 3 of module M00899.
8. 4-Amino-5-hydroxymethyl-2-methylpyrimidine diphosphate + 2-(2-Carboxy-4-methylthiazol-5-yl)ethyl phosphate => Thiamin monophosphate. 4-Amino-5-hydroxymethyl-2-methylpyrimidine diphosphate + 2-(2-Carboxy-4-methylthiazol-5-yl)ethyl phosphate <=> Thiamin monophosphate + Diphosphate + CO2 (R10712, EC 2.5.1.3). Catalysed by thiamine-phosphate pyrophosphorylase: CHL1_000031, thiE.
9. Thiamin monophosphate => Thiamin diphosphate. Reaction R00617.

Further reactions:
  Thiamin monophosphate => Thiamine. Thiamin monophosphate + H2O <=> Thiamine + Orthophosphate (R02135, EC 3.1.3.1, 3.1.3.100). Catalysed by alkaline phosphatase: CHL1_003042; ribosome biogenesis GTPase / thiamine phosphate phosphatase: rsgA (CHL1_001926), rsgA (CHL1_002123), rsgA (CHL1_003531).
  Thiamine => Thiamin diphosphate. ATP + Thiamine <=> AMP + Thiamin diphosphate (R00619, EC 2.7.6.2). Catalysed by thiamine pyrophosphokinase: CHL1_002122.
  Thiamin diphosphate => Thiamin monophosphate. Thiamin diphosphate + H2O <=> Thiamin monophosphate + Orthophosphate (R00615, EC 3.6.1.15, 3.6.1.-). Catalysed by nucleoside-triphosphatase: CHL1_003323; ribosome biogenesis GTPase / thiamine phosphate phosphatase: rsgA.
  Thiamin diphosphate => Thiamin triphosphate. Thiamin diphosphate + ADP <=> Thiamin triphosphate + AMP (R11319, EC 2.7.4.3). Catalysed by adenylate kinase: CHL1_000664, CHL1_002098.
  D-Glyceraldehyde 3-phosphate + Pyruvate => 1-Deoxy-D-xylulose 5-phosphate. Pyruvate + D-Glyceraldehyde 3-phosphate <=> 1-Deoxy-D-xylulose 5-phosphate + CO2 (R05636, EC 2.2.1.7). Catalysed by 1-deoxy-D-xylulose-5-phosphate synthase: CHL1_000726.
  [Enzyme]-cysteine + L-Cysteine => [Enzyme]-S-sulfanylcysteine. [Enzyme]-cysteine + L-Cysteine <=> [Enzyme]-S-sulfanylcysteine + L-Alanine (R07460, EC 2.8.1.7). Catalysed by cysteine desulfurase: CHL1_001627, CHL1_002313, CHL1_002558, nifS (CHL1_002794).

Modules complete in this genome:
  Thiamine salvage pathway, HMP/HET => TMP (M00899)
